Phagosome - Poecilia formosa (Amazon molly)
KEGG pathway pfor04145
Organism: Poecilia formosa (Amazon molly) (Eukaryotes > Animals > Fishes > other Teleostei)
Derived from the reference map by orthology, which does not show that the pathway is active here.
Class: Cellular Processes > Transport and catabolism

[Interactions and regulation (reference wiring, genes placed by orthology)]
- The complex of eea1 + rab5aa group (rab5aa, rab5ab, rab5c, 103156738 [RAB5B], 103156740 [RAB5B], 103142197 [RAB5C], 103155714 [RAB5C]) binds pik3c3.
- The complex of dync1h1 group (dync1h1, dync2h1, dync1i2a, dync1li1, dync1li2) + 103143223 [RAB7A]/103145773 [RAB7A]/103147350 [RAB7A] + rilp binds the complex of tuba5 group (tuba5, tuba4a, 103129902 [TUBA], 103140711 [TUBA], 103140754 [TUBA], 103140755 [TUBA], 103140757 [TUBA], 103140758 [TUBA], 103142586 [TUBA], 103143817 [TUBA], 103143873 [TUBA], 103143874 [TUBA], 103148207 [TUBA], 103148209 [TUBA], 103149403 [TUBA], 103153931 [TUBA], 103156799 [TUBA]) + 103133370 [TUBB]/103140028 [TUBB].
- tuba5 group binds 103133370 [TUBB]/103140028 [TUBB].

[Genes]
- pik3c3 (103145960): phosphatidylinositol 3-kinase catalytic subunit type 3 isoform X2 [K00914; EC 2.7.1.137]
- pikfyve (103149922): 1-phosphatidylinositol 3-phosphate 5-kinase isoform X4 [K00921; EC 2.7.1.150]
- 103149945: 1-phosphatidylinositol 3-phosphate 5-kinase-like [K00921; EC 2.7.1.150]
- 103139967: phosphatidylinositol 4,5-bisphosphate 3-kinase catalytic subunit alpha isoform [K00922; EC 2.7.1.153]
- pik3cb (103140707): phosphatidylinositol 4,5-bisphosphate 3-kinase catalytic subunit beta isoform isoform X1 [K00922; EC 2.7.1.153]
- 103145912: phosphatidylinositol 4,5-bisphosphate 3-kinase catalytic subunit alpha isoform-like [K00922; EC 2.7.1.153]
- 103155249: phosphatidylinositol 4,5-bisphosphate 3-kinase catalytic subunit alpha isoform-like [K00922; EC 2.7.1.153]
- pik3cd (103155589): phosphatidylinositol 4,5-bisphosphate 3-kinase catalytic subunit delta isoform isoform X1 [K00922; EC 2.7.1.153]
- alpi.2 (103130182): alkaline phosphatase-like [K01077; EC 3.1.3.1]
- alpi.1 (103130191): alkaline phosphatase-like [K01077; EC 3.1.3.1]
- alpl (103134649): alkaline phosphatase, tissue-nonspecific isozyme [K01077; EC 3.1.3.1]
- alp3 (103145243): alkaline phosphatase-like [K01077; EC 3.1.3.1]
- ctsba (103136480): cathepsin B-like [K01363; EC 3.4.22.1]
- ctsbb (103138605): cathepsin B-like [K01363; EC 3.4.22.1]
- cts12 (103137087): cathepsin L1-like [K01365; EC 3.4.22.15]
- ctsl.1 (103144232): cathepsin L1-like [K01365; EC 3.4.22.15]
- 103154411: cathepsin L1-like [K01365; EC 3.4.22.15]
- 103154412: cathepsin L1-like [K01365; EC 3.4.22.15]
- 103154413: cathepsin L1-like [K01365; EC 3.4.22.15]
- 103154433: cathepsin L1-like [K01365; EC 3.4.22.15]
- ctss2.1 (103156712): cathepsin S [K01368; EC 3.4.22.27]
- ctss1 (103151583): cathepsin L1-like [K01371; EC 3.4.22.38]
- ctsk (103156711): cathepsin K [K01371; EC 3.4.22.38]
- napsa (103147381): cathepsin D-like [K01379; EC 3.4.23.5]
- ctsd (103155220): cathepsin D [K01379; EC 3.4.23.5]
- mmp9 (103129676): matrix metalloproteinase-9-like isoform X2 [K01403; EC 3.4.24.35]
- 103129678: matrix metalloproteinase-9-like [K01403; EC 3.4.24.35]
- 103132306: matrix metalloproteinase-9-like [K01403; EC 3.4.24.35]
- 103132307: matrix metalloproteinase-9-like [K01403; EC 3.4.24.35]
- 103132308: matrix metalloproteinase-9-like [K01403; EC 3.4.24.35]
- 103132731: matrix metalloproteinase-9-like [K01403; EC 3.4.24.35]
- 103132870: matrix metalloproteinase-9-like [K01403; EC 3.4.24.35]
- mmp9 (103151091): LOW QUALITY PROTEIN: matrix metalloproteinase-9 [K01403; EC 3.4.24.35]
- dnm3a (103137059): dynamin-3 isoform X1 [K01528; EC 3.6.5.5]
- dnm3b (103140038): dynamin-3-like [K01528; EC 3.6.5.5]
- dnm1a (103149917): dynamin-1 isoform X1 [K01528; EC 3.6.5.5]
- 103156292: dynamin-1-like isoform X2 [K01528; EC 3.6.5.5]
- atp6v1h (103135693): V-type proton ATPase subunit H isoform X1 [K02144]
- atp6v1ab (103139754): V-type proton ATPase catalytic subunit A [K02145; EC 7.1.2.2]
- 103141584: V-type proton ATPase catalytic subunit A [K02145; EC 7.1.2.2]
- atp6v0d1 (103142660): V-type proton ATPase subunit d 1 [K02146]
- 103137002: V-type proton ATPase subunit C 1-A isoform X1 [K02148]
- atp6v1d (103133678): V-type H+-transporting ATPase subunit D [K02149]
- atp6v1e1a (103138878): V-type H+-transporting ATPase subunit E [K02150]
- atp6v1e1b (103156918): V-type H+-transporting ATPase subunit E [K02150]
- atp6v1f (103140196): V-type H+-transporting ATPase subunit F [K02151]
- atp6v1g1 (103130337): V-type H+-transporting ATPase subunit G [K02152]
- tcirg1b (103135496): V-type proton ATPase 116 kDa subunit a-like [K02154]
- atp6v0a1a (103142205): V-type proton ATPase 116 kDa subunit a isoform X1 [K02154]
- 103142457: V-type proton ATPase 116 kDa subunit a-like [K02154]
- atp6v0a2b (103142850): V-type proton ATPase 116 kDa subunit a [K02154]
- atp6v0a2a (103148596): V-type proton ATPase 116 kDa subunit a-like [K02154]
- 103132922: V-type proton ATPase 16 kDa proteolipid subunit-like [K02155]
- atp6v0c (103153341): V-type proton ATPase 16 kDa proteolipid subunit [K02155]
- 103140025: phosphatidylinositol 3-kinase regulatory subunit gamma-like isoform X2 [K02649]
- 103143835: phosphatidylinositol 3-kinase regulatory subunit alpha-like [K02649]
- 103143838: phosphatidylinositol 3-kinase regulatory subunit gamma-like isoform X1 [K02649]
- 103143872: phosphatidylinositol 3-kinase regulatory subunit alpha-like [K02649]
- pik3r3 (103149961): phosphatidylinositol 3-kinase regulatory subunit gamma isoform X4 [K02649]
- pik3r2 (103153044): phosphatidylinositol 3-kinase regulatory subunit beta isoform X1 [K02649]
- pik3r1 (103154504): phosphatidylinositol 3-kinase regulatory subunit alpha isoform X1 [K02649]
- atp6v0b (103135711): V-type proton ATPase 21 kDa proteolipid subunit [K03661]
- 103152495: V-type proton ATPase subunit S1-like [K03662]
- atp6ap1a (103153463): V-type proton ATPase subunit S1 isoform X1 [K03662]
- 103133105: complement C3-like [K03990]
- 103154171: complement C3-like isoform X2 [K03990]
- 103154176: complement C3-like [K03990]
- 103154177: complement C3-like isoform X1 [K03990]
- c3a.1 (103156320): complement C3-like isoform X1 [K03990]
- 103146604: dynactin 1 [K04648]
- dctn1b (103150066): dynactin 1 [K04648]
- 103132627: thrombospondin-4-B [K04659]
- thbs2a (103134096): thrombospondin-2 isoform X1 [K04659]
- thbs4a (103142951): thrombospondin-4 isoform X2 [K04659]
- 103145119: thrombospondin-2-like isoform X1 [K04659]
- comp (103153762): cartilage oligomeric matrix protein isoform X1 [K04659]
- thbs4b (103155156): thrombospondin-4-B-like [K04659]
- thbs3a (103155285): thrombospondin-3a-like [K04659]
- cftr (103149394): cystic fibrosis transmembrane conductance regulator [K05031; EC 5.6.1.6]
- tlr1 (103135488): toll-like receptor 1 [K05398]
- tap1 (103146690): antigen peptide transporter 1 [K05653; EC 7.4.2.14]
- tap2a (103146402): LOW QUALITY PROTEIN: antigen peptide transporter 2 [K05654; EC 7.4.2.14]
- tap2t (103152415): antigen peptide transporter 2-like isoform X1 [K05654; EC 7.4.2.14]
- actb1 (103136367): actin, cytoplasmic 2 [K05692]
- actb2 (103153440): actin, cytoplasmic 1 [K05692]
- itgb1 (103129198): integrin beta-1 isoform X1 [K05719]
- cd36 (103140224): platelet glycoprotein 4 [K06259]
- 103152373: integrin alpha-M-like [K06461]
- 103133118: integrin beta-2-like [K06464]
- itgb2 (103154101): integrin beta-2-like [K06464]
- 103129349: Fc receptor-like protein 5 [K06472]
- 103129350: high affinity immunoglobulin gamma Fc receptor I-like [K06472]
- 103130536: uncharacterized protein LOC103130536 [K06472]
- 103130986: high affinity immunoglobulin gamma Fc receptor I-like [K06472]
- 103131813: low affinity immunoglobulin gamma Fc region receptor III-like [K06472]
- itga2.2 (103145890): integrin alpha-2 [K06481]
- itga5 (103139150): integrin alpha-5-like [K06484]
- 103144086: integrin alpha-5-like [K06484]
- itgav (103156471): integrin alpha-V [K06487]
- itgb3a (103142160): integrin beta-3-like [K06493]
- itgb3b (103153385): integrin beta-3 [K06493]
- cd63 (103139129): CD63 antigen [K06497]
- 103142337: CD63 antigen-like [K06497]
- 103136331: Fc receptor-like protein 4 [K06498]
- lamp1a (103139388): lysosome-associated membrane glycoprotein 1 [K06528]
- lamp1b (103140328): lysosome-associated membrane glycoprotein 1-like [K06528]
- lamp2 (103150192): lysosome-associated membrane glycoprotein 2 isoform X1 [K06528]
- 103135675: macrophage mannose receptor 1-like isoform X1 [K06560]
- 103135676: macrophage mannose receptor 1-like isoform X1 [K06560]
- mrc1a (103140480): macrophage mannose receptor 1 [K06560]
- mrc2 (103142155): C-type mannose receptor 2 [K06560]
- 103142714: macrophage mannose receptor 1-like [K06560]
- pla2r1 (103143538): secretory phospholipase A2 receptor isoform X1 [K06560]
- 103137503: CD209 antigen-like protein C [K06563]
- itgb5 (103149901): integrin beta-5 [K06588]
- 103133221: MHC class I antigen [K06751]
- 103133238: MHC class I antigen [K06751]
- 103146387: MHC class I antigen [K06751]
- 103146389: MHC class I antigen [K06751]
- 103146390: MHC class I antigen [K06751]
- 103146391: MHC class I antigen [K06751]
- 103146392: MHC class I antigen [K06751]
- 103146393: MHC class I antigen [K06751]
- 103146409: MHC class I antigen [K06751]
- 103146410: MHC class I antigen [K06751]
- 103146412: MHC class I antigen [K06751]
- 103146413: MHC class I antigen [K06751]
- 103146414: MHC class I antigen [K06751]
- 103146415: MHC class I antigen [K06751]
- 103146458: MHC class I antigen [K06751]
- 103146459: MHC class I antigen [K06751]
- 103146460: MHC class I antigen [K06751]
- 103146462: MHC class I antigen [K06751]
- 103149742: MHC class I antigen [K06751]
- 103149743: MHC class I antigen [K06751]
- 103149767: MHC class I antigen [K06751]
- 107832861: MHC class I antigen [K06751]
- 107837608: MHC class I antigen [K06751]
- 103129603: MHC class II antigen [K06752]
- 103129604: MHC class II antigen [K06752]
- 103129620: MHC class II antigen [K06752]
- 103131824: MHC class II antigen [K06752]
- 103131825: MHC class II antigen [K06752]
- 103132298: MHC class II antigen [K06752]
- 103132958: MHC class II antigen [K06752]
- 103132959: MHC class II antigen [K06752]
- 103140841: MHC class II antigen [K06752]
- 103140842: MHC class II antigen [K06752]
- 103140843: MHC class II antigen [K06752]
- 103140896: MHC class II antigen [K06752]
- 103140897: MHC class II antigen [K06752]
- 103141693: MHC class II antigen [K06752]
- 103144598: MHC class II antigen [K06752]
- 103144599: MHC class II antigen [K06752]
- 103149099: MHC class II antigen [K06752]
- 103149100: MHC class II antigen [K06752]
- sec61g (107835785): protein transport protein Sec61 subunit gamma [K07342]
- 103129902: tubulin alpha chain-like [K07374]
- tuba5 (103139097): tubulin alpha-8 chain-like [K07374]
- 103140711: tubulin alpha-1C chain-like isoform X1 [K07374]
- 103140754: tubulin alpha-4 chain [K07374]
- 103140755: tubulin alpha-4 chain-like [K07374]
- 103140757: tubulin alpha chain-like [K07374]
- 103140758: tubulin alpha chain [K07374]
- 103142586: tubulin alpha-1C chain-like [K07374]
- 103143817: tubulin alpha-1B chain-like [K07374]
- 103143873: tubulin alpha-1C chain-like [K07374]
- 103143874: tubulin alpha-1C chain-like [K07374]
- 103148207: tubulin alpha-1B chain isoform X2 [K07374]
- 103148209: tubulin alpha-1A chain-like [K07374]
- 103149403: tubulin alpha chain-like [K07374]
- 103153931: tubulin alpha-1B chain-like [K07374]
- tuba4a (103154125): tubulin alpha-4A chain [K07374]
- 103156799: tubulin alpha-1B chain-like [K07374]
- 103133370: tubulin beta chain [K07375]
- 103140028: tubulin beta-4B chain-like [K07375]
- rac2 (103156059): Ras-related C3 botulinum toxin substrate 2 [K07860]
- rab27a (103153806): Ras-related protein Rab-27A [K07885]
- rab5aa (103135088): ras-related protein Rab-5A [K07887]
- rab5ab (103153896): ras-related protein Rab-5A [K07887]
- 103156738: ras-related protein Rab-5B-like [K07888]
- 103156740: ras-related protein Rab-5B-like [K07888]
- rab5c (103142193): ras-related protein Rab-5C [K07889]
- 103142197: ras-related protein Rab-5C [K07889]
- 103155714: ras-related protein Rab-5C-like [K07889]
- 103143223: ras-related protein Rab-7a [K07897; EC 3.6.5.2]
- 103145773: ras-related protein Rab-7a-like [K07897; EC 3.6.5.2]
- 103147350: ras-related protein Rab-7a-like [K07897; EC 3.6.5.2]
- cyba (103136611): cytochrome b-245, alpha polypeptide [K08009]
- ncf2 (103143345): neutrophil cytosolic factor 2 [K08010]
- ncf1 (103131042): neutrophil cytosolic factor 1 [K08011]
- ncf4 (103154841): neutrophil cytosolic factor 4 [K08012]
- canx (103130783): calnexin isoform X1 [K08054]
- calr (103138474): calreticulin [K08057]
- calr3b (103146065): calreticulin-like [K08057]
- pik3r4 (103131394): phosphoinositide 3-kinase regulatory subunit 4 isoform X1 [K08333; EC 2.7.11.1]
- becn1 (103153389): beclin [K08334]
- atg12 (103136687): ubiquitin-like protein ATG12 [K08336]
- atg7 (103138337): ubiquitin-like modifier-activating enzyme ATG7 [K08337]
- atg5 (103155233): autophagy protein 5 [K08339]
- 103136711: gamma-aminobutyric acid receptor-associated protein-like 1 [K08341]
- gabarap (103137599): gamma-aminobutyric acid receptor-associated protein [K08341]
- gabarapl2 (103142431): gamma-aminobutyric acid receptor-associated protein-like 2 [K08341]
- 103153455: gamma-aminobutyric acid receptor-associated protein-like 2 [K08341]
- atg4b (103130133): cysteine protease ATG4 [K08342; EC 3.4.22.-]
- atg4c (103137216): cysteine protease ATG4 [K08342; EC 3.4.22.-]
- atg4da (103137715): cysteine protease ATG4 [K08342; EC 3.4.22.-]
- 103143697: cysteine protease ATG4 [K08342; EC 3.4.22.-]
- atg3 (103130599): ubiquitin-like-conjugating enzyme ATG3 isoform X1 [K08343]
- stx7 (103144179): syntaxin 7 [K08488]
- stx18 (103139550): syntaxin 18 [K08492]
- 103146518: synaptosomal-associated protein 23 [K08508]
- vamp7 (103139889): vesicle-associated membrane protein 7 [K08515]
- sec22ba (103149496): vesicle-trafficking protein SEC22b-B-like [K08517]
- sec61b (103140873): protein transport protein Sec61 subunit beta [K09481]
- colec12 (103135680): collectin sub-family member 12 [K10062]
- colec12 (103140482): collectin sub-family member 12 [K10062]
- m6pr (103136713): cation-dependent mannose-6-phosphate receptor [K10089]
- tlr2 (103149044): toll-like receptor 2 isoform X1 [K10159]
- tlr18 (103155238): toll-like receptor 2 type-2 isoform X1 [K10159]
- dync1h1 (103147262): dynein cytoplasmic 1 heavy chain [K10413]
- dync2h1 (103146309): dynein cytoplasmic 2 heavy chain [K10414]
- dync1i2a (103134289): cytoplasmic dynein 1 intermediate chain 2-like isoform X4 [K10415]
- dync1li1 (103135023): dynein cytoplasmic 1 light intermediate chain [K10416]
- dync1li2 (103139350): dynein cytoplasmic 1 light intermediate chain [K10416]
- dync2li1 (103137451): dynein cytoplasmic 2 light intermediate chain [K10417]
- dynll1 (103145832): dynein light chain 2, cytoplasmic-like [K10418]
- dynll2a (103148540): dynein light chain 2, cytoplasmic [K10418]
- dynlrb2 (103133727): dynein light chain roadblock-type [K10419]
- 103153873: dynein light chain roadblock-type [K10419]
- 103153874: dynein light chain roadblock-type [K10419]
- dynlt1b (103134732): dynein light chain Tctex-type 1/3 [K10420]
- dynlt3 (103140308): dynein light chain Tctex-type 1/3 [K10420]
- 103154118: dynein light chain Tctex-type 1/3 [K10420]
- dctn2 (103135812): dynactin 2 [K10424]
- dctn3 (103155234): dynactin 3 [K10425]
- dctn4 (103144520): dynactin 4 [K10426]
- dctn5 (103147421): dynactin 5 [K10427]
- dctn6 (103137785): dynactin 6 [K10428]
- 103145191: dynactin 6 [K10428]
- map1lc3cl (103136899): microtubule-associated protein 1 light chain [K10435]
- map1lc3b (103138844): microtubule-associated protein 1 light chain [K10435]
- map1lc3a (103153872): microtubule-associated protein 1 light chain [K10435]
- map1lc3c (103156441): microtubule-associated protein 1 light chain [K10435]
- 103143230: protein transport protein Sec61 subunit alpha-like 1 [K10956]
- 103145786: protein transport protein Sec61 subunit alpha-like 1 [K10956]
- anpeplb (103142519): aminopeptidase N isoform X1 [K11140; EC 3.4.11.2]
- 103148651: aminopeptidase N-like [K11140; EC 3.4.11.2]
- 103148652: aminopeptidase N-like [K11140; EC 3.4.11.2]
- 103149871: aminopeptidase N-like [K11140; EC 3.4.11.2]
- 103149872: aminopeptidase Ey-like [K11140; EC 3.4.11.2]
- hgs (103140906): hepatocyte growth factor-regulated tyrosine kinase substrate isoform X3 [K12182]
- eea1 (103133682): early endosome antigen 1 isoform X2 [K12478]
- nos1 (103134950): nitric oxide synthase, brain isoform X1 [K13240; EC 1.14.13.39]
- stx4 (103152296): syntaxin 4 [K13502]
- vamp2 (103133911): vesicle-associated membrane protein 2 [K13504]
- 103146447: vesicle-associated membrane protein 2 [K13504]
- vamp3 (103144335): vesicle-associated membrane protein 3 [K13505]
- rilp (103145594): Rab-interacting lysosomal protein [K13883]
- marco (103154098): macrophage receptor with collagenous structure [K13884]
- 103151768: scavenger receptor class B member 1-like [K13885]
- 103153928: lysozyme C-like [K13915; EC 3.2.1.17]
- lyz (103153929): lysozyme C [K13915; EC 3.2.1.17]
- 103153934: lysozyme C-like isoform X2 [K13915; EC 3.2.1.17]
- 103155538: lysozyme C-like isoform X1 [K13915; EC 3.2.1.17]
- actr1b (103152303): centractin [K16575]
- actr10 (103152665): actin-related protein 10 [K16576]
- thbs1b (103129990): thrombospondin-1 [K16857]
- thbs1a (103136130): thrombospondin-1-like [K16857]
- atg16l1 (103152961): autophagy-related protein 16-1 [K17890]
- rubcn (103130413): run domain Beclin-1 interacting and cysteine-rich containing protein [K19330]
- rabgef1 (103131626): Rab5 GDP/GTP exchange factor [K20131]
- 103135347: Rab5 GDP/GTP exchange factor [K20131]
- rabgef1l (103136325): Rab5 GDP/GTP exchange factor [K20131]
- 103139090: oxysterol-binding protein-related protein 2-like [K20174]
- vps11 (103132037): vacuolar protein sorting-associated protein 11 [K20179]
- vps16 (103129454): vacuolar protein sorting-associated protein 16 [K20180]
- vps18 (103144190): vacuolar protein sorting-associated protein 18 [K20181]
- vps33a (103146352): vacuolar protein sorting-associated protein 33A [K20182]
- vps39 (103150046): Vam6/Vps39-like protein vacuolar protein sorting-associated protein 39 [K20183]
- vps41 (103149792): vacuolar protein sorting-associated protein 41 [K20184]
- mon1bb (103136815): vacuolar fusion protein MON1 [K20195]
- mon1a (103147331): vacuolar fusion protein MON1 [K20195]
- atg16l2 (103152995): autophagy-related protein 16-2 [K20868]
- uvrag (103142115): UV radiation resistance-associated gene protein [K21249]
- cybb (103154117): NADPH oxidase 2 [K21421; EC 1.-.-.-]
- hvcn1 (103130898): voltage-gated hydrogen channel 1 [K22644]
- dnm2a (103151998): dynamin-2 isoform X5 [K23484; EC 3.6.5.5]
- dnm2b (103154155): dynamin-2-like isoform X1 [K23484; EC 3.6.5.5]
- 103144069: bactericidal permeability-increasing protein-like [K25374]
- ccz1 (103142681): vacuolar fusion protein CCZ1, animal type [K27045]
- gapvd1 (103146870): GTPase-activating protein and VPS9 domain-containing protein 1 [K27566]
